Pathway: Pinene, camphor and geraniol degradation - Congregibacter brevis
KEGG pathway cbrv00907
Organism: Congregibacter brevis (Prokaryotes > Bacteria > other Gammaproteobacteria > Congregibacter)
The steps and any description are KEGG's general ones. This genome's genes are matched to them by orthology.
Only part of this genome's gene assignments is listed here.
Class: Metabolism > Metabolism of terpenoids and polyketides

Reactions:
3-Hydroxy-3-(4-methylpent-3-en-1-yl)glutaryl-CoA => 7-Methyl-3-oxo-6-octenoyl-CoA. 3-Hydroxy-3-(4-methylpent-3-en-1-yl)glutaryl-CoA <=> 7-Methyl-3-oxo-6-octenoyl-CoA + Acetate (R08090, EC 4.1.3.4). Catalysed by hydroxymethylglutaryl-CoA lyase: R0137_14045.
(2E)-5-Methylhexa-2,4-dienoyl-CoA => 3-Hydroxy-5-methylhex-4-enoyl-CoA. (2E)-5-Methylhexa-2,4-dienoyl-CoA + H2O <=> 3-Hydroxy-5-methylhex-4-enoyl-CoA (R08093, EC 4.2.1.17). Catalysed by 3-hydroxyacyl-CoA dehydrogenase / enoyl-CoA hydratase / 3-hydroxybutyryl-CoA epimerase / enoyl-CoA isomerase: fadB (R0137_04945).
3-Hydroxy-5-methylhex-4-enoyl-CoA => 5-Methyl-3-oxo-4-hexenoyl-CoA. 3-Hydroxy-5-methylhex-4-enoyl-CoA + NAD+ <=> 5-Methyl-3-oxo-4-hexenoyl-CoA + NADH + H+ (R08094, EC 1.1.1.35). Catalysed by 3-hydroxyacyl-CoA dehydrogenase / enoyl-CoA hydratase / 3-hydroxybutyryl-CoA epimerase / enoyl-CoA isomerase: fadB.
cis-2-Methyl-5-isopropylhexa-2,5-dienoyl-CoA => 3-Hydroxy-2,6-dimethyl-5-methylene-heptanoyl-CoA. cis-2-Methyl-5-isopropylhexa-2,5-dienoyl-CoA + H2O <=> 3-Hydroxy-2,6-dimethyl-5-methylene-heptanoyl-CoA (R06411, EC 4.2.1.17). Catalysed by 3-hydroxyacyl-CoA dehydrogenase / enoyl-CoA hydratase / 3-hydroxybutyryl-CoA epimerase / enoyl-CoA isomerase: fadB.
trans-2-Methyl-5-isopropylhexa-2,5-dienoyl-CoA => 3-Hydroxy-2,6-dimethyl-5-methylene-heptanoyl-CoA. trans-2-Methyl-5-isopropylhexa-2,5-dienoyl-CoA + H2O <=> 3-Hydroxy-2,6-dimethyl-5-methylene-heptanoyl-CoA (R06412, EC 4.2.1.17). Catalysed by 3-hydroxyacyl-CoA dehydrogenase / enoyl-CoA hydratase / 3-hydroxybutyryl-CoA epimerase / enoyl-CoA isomerase: fadB.
